# Caprolactam degradation - Microvirga lotononidis
KEGG pathway mld00930
Organism: Microvirga lotononidis (Prokaryotes > Bacteria > Alphaproteobacteria > Microvirga)
Genes are placed on KEGG's reference pathway by orthology. The organism may not use every step.
Class: Metabolism > Xenobiotics biodegradation and metabolism

Reactions:
epsilon-Caprolactone => 6-Hydroxyhexanoic acid. epsilon-Caprolactone + H2O <=> 6-Hydroxyhexanoic acid (R03751, EC 3.1.1.17). Catalysed by gluconolactonase: U0023_00970.
5-Carboxy-2-pentenoyl-CoA => (3S)-3-Hydroxyadipyl-CoA. 5-Carboxy-2-pentenoyl-CoA + H2O <=> (3S)-3-Hydroxyadipyl-CoA (R06942, EC 4.2.1.17). Catalysed by enoyl-CoA hydratase: U0023_07605; 3-hydroxyacyl-CoA dehydrogenase / enoyl-CoA hydratase / 3-hydroxybutyryl-CoA epimerase: U0023_12495.
(3S)-3-Hydroxyadipyl-CoA => 3-Oxoadipyl-CoA. (3S)-3-Hydroxyadipyl-CoA + NAD+ <=> 3-Oxoadipyl-CoA + NADH + H+ (R06941, EC 1.1.1.35). Catalysed by 3-hydroxyacyl-CoA dehydrogenase / enoyl-CoA hydratase / 3-hydroxybutyryl-CoA epimerase: U0023_12495.
Cyclohexyl isocyanide => N-Cyclohexylformamide. N-Cyclohexylformamide <=> Cyclohexyl isocyanide + H2O (R05771, EC 4.2.1.103). Catalysed by cyclohexyl-isocyanide hydratase: U0023_30600.
